A KEGG organism pathway
Organism: Xanthomonas theicola (Prokaryotes > Bacteria > other Gammaproteobacteria > Xanthomonas)
Projected from a reference pathway through KEGG orthologs, so not all of it need apply to this organism.
Only part of this genome's gene assignments is listed here.

[Reaction sequence 1]
(1) Acetyl-[acyl-carrier protein] + Malonyl-[acyl-carrier protein] => Acetoacetyl-[acp]. Acetyl-[acyl-carrier protein] + Malonyl-[acyl-carrier protein] <=> Acetoacetyl-[acp] + CO2 + Acyl-carrier protein (R04355, EC 2.3.1.179, 2.3.1.41). Catalysed by 3-oxoacyl-[acyl-carrier-protein] synthase I: G4Q83_00425, fabB (G4Q83_02945); 3-oxoacyl-[acyl-carrier-protein] synthase II: fabF (G4Q83_11025).
(2) Acetoacetyl-[acp] <=> (3R)-3-Hydroxybutanoyl-[acyl-carrier protein]. (3R)-3-Hydroxybutanoyl-[acyl-carrier protein] + NADP+ <=> Acetoacetyl-[acp] + NADPH + H+ (R04533, EC 1.1.1.100). Catalysed by 3-oxoacyl-[acyl-carrier protein] reductase: fabG (G4Q83_00465), fabG (G4Q83_11035).
(3) (3R)-3-Hydroxybutanoyl-[acyl-carrier protein] <=> But-2-enoyl-[acyl-carrier protein]. (3R)-3-Hydroxybutanoyl-[acyl-carrier protein] <=> But-2-enoyl-[acyl-carrier protein] + H2O (R04428, EC 4.2.1.59). Catalysed by 3-hydroxyacyl-[acyl-carrier protein] dehydratase / trans-2-decenoyl-[acyl-carrier protein] isomerase: fabA (G4Q83_02950); 3-hydroxyacyl-[acyl-carrier-protein] dehydratase: fabZ (G4Q83_13435).
(4) But-2-enoyl-[acyl-carrier protein] <=> Butyryl-[acp]. Butyryl-[acp] + NAD+ <=> But-2-enoyl-[acyl-carrier protein] + NADH + H+ (R04429, EC 1.3.1.9). Catalysed by enoyl-[acyl-carrier protein] reductase / trans-2-enoyl-CoA reductase (NAD+): G4Q83_15685.
(5) Butyryl-[acp] + Malonyl-[acyl-carrier protein] => 3-Oxohexanoyl-[acp]. Butyryl-[acp] + Malonyl-[acyl-carrier protein] <=> 3-Oxohexanoyl-[acp] + CO2 + Acyl-carrier protein (R04952, EC 2.3.1.179, 2.3.1.41). Catalysed by 3-oxoacyl-[acyl-carrier-protein] synthase I: G4Q83_00425, fabB; 3-oxoacyl-[acyl-carrier-protein] synthase II: fabF.
(6) 3-Oxohexanoyl-[acp] <=> (3R)-3-Hydroxyhexanoyl-[acyl-carrier protein]. (3R)-3-Hydroxyhexanoyl-[acyl-carrier protein] + NADP+ <=> 3-Oxohexanoyl-[acp] + NADPH + H+ (R04953, EC 1.1.1.100). Catalysed by 3-oxoacyl-[acyl-carrier protein] reductase: fabG.
(7) (3R)-3-Hydroxyhexanoyl-[acyl-carrier protein] <=> trans-Hex-2-enoyl-[acp]. (3R)-3-Hydroxyhexanoyl-[acyl-carrier protein] <=> trans-Hex-2-enoyl-[acp] + H2O (R04954, EC 4.2.1.59). Catalysed by 3-hydroxyacyl-[acyl-carrier protein] dehydratase / trans-2-decenoyl-[acyl-carrier protein] isomerase: fabA; 3-hydroxyacyl-[acyl-carrier-protein] dehydratase: fabZ.
(8) trans-Hex-2-enoyl-[acp] <=> Hexanoyl-[acp]. Hexanoyl-[acp] + NAD+ <=> trans-Hex-2-enoyl-[acp] + NADH + H+ (R04955, EC 1.3.1.9). Catalysed by enoyl-[acyl-carrier protein] reductase / trans-2-enoyl-CoA reductase (NAD+): G4Q83_15685.
(9) Hexanoyl-[acp] + Malonyl-[acyl-carrier protein] => 3-Oxooctanoyl-[acp]. Hexanoyl-[acp] + Malonyl-[acyl-carrier protein] <=> 3-Oxooctanoyl-[acp] + CO2 + Acyl-carrier protein (R04957, EC 2.3.1.179, 2.3.1.41). Catalysed by 3-oxoacyl-[acyl-carrier-protein] synthase I: G4Q83_00425, fabB; 3-oxoacyl-[acyl-carrier-protein] synthase II: fabF.
(10) 3-Oxooctanoyl-[acp] <=> (3R)-3-Hydroxyoctanoyl-[acyl-carrier protein]. (3R)-3-Hydroxyoctanoyl-[acyl-carrier protein] + NADP+ <=> 3-Oxooctanoyl-[acp] + NADPH + H+ (R04536, EC 1.1.1.100). Catalysed by 3-oxoacyl-[acyl-carrier protein] reductase: fabG.
(11) (3R)-3-Hydroxyoctanoyl-[acyl-carrier protein] <=> trans-Oct-2-enoyl-[acp]. (3R)-3-Hydroxyoctanoyl-[acyl-carrier protein] <=> trans-Oct-2-enoyl-[acp] + H2O (R04537, EC 4.2.1.59). Catalysed by 3-hydroxyacyl-[acyl-carrier protein] dehydratase / trans-2-decenoyl-[acyl-carrier protein] isomerase: fabA; 3-hydroxyacyl-[acyl-carrier-protein] dehydratase: fabZ.
(12) trans-Oct-2-enoyl-[acp] <=> Octanoyl-[acp]. Octanoyl-[acp] + NAD+ <=> trans-Oct-2-enoyl-[acp] + NADH + H+ (R04958, EC 1.3.1.9). Catalysed by enoyl-[acyl-carrier protein] reductase / trans-2-enoyl-CoA reductase (NAD+): G4Q83_15685.
(13) Octanoyl-[acp] + Malonyl-[acyl-carrier protein] => 3-Oxodecanoyl-[acp]. Octanoyl-[acp] + Malonyl-[acyl-carrier protein] <=> 3-Oxodecanoyl-[acp] + CO2 + Acyl-carrier protein (R04960, EC 2.3.1.179, 2.3.1.41). Catalysed by 3-oxoacyl-[acyl-carrier-protein] synthase I: G4Q83_00425, fabB; 3-oxoacyl-[acyl-carrier-protein] synthase II: fabF.
(14) 3-Oxodecanoyl-[acp] <=> (3R)-3-Hydroxydecanoyl-[acyl-carrier protein]. (3R)-3-Hydroxydecanoyl-[acyl-carrier protein] + NADP+ <=> 3-Oxodecanoyl-[acp] + NADPH (R04534, EC 1.1.1.100). Catalysed by 3-oxoacyl-[acyl-carrier protein] reductase: fabG.
(15) (3R)-3-Hydroxydecanoyl-[acyl-carrier protein] <=> trans-Dec-2-enoyl-[acp]. (3R)-3-Hydroxydecanoyl-[acyl-carrier protein] <=> trans-Dec-2-enoyl-[acp] + H2O (R04535, EC 4.2.1.59). Catalysed by 3-hydroxyacyl-[acyl-carrier protein] dehydratase / trans-2-decenoyl-[acyl-carrier protein] isomerase: fabA; 3-hydroxyacyl-[acyl-carrier-protein] dehydratase: fabZ.
(16) trans-Dec-2-enoyl-[acp] <=> Decanoyl-[acp]. Decanoyl-[acp] + NAD+ <=> trans-Dec-2-enoyl-[acp] + NADH + H+ (R04961, EC 1.3.1.9). Catalysed by enoyl-[acyl-carrier protein] reductase / trans-2-enoyl-CoA reductase (NAD+): G4Q83_15685.
(17) Decanoyl-[acp] + Malonyl-[acyl-carrier protein] => 3-Oxododecanoyl-[acp]. Decanoyl-[acp] + Malonyl-[acyl-carrier protein] <=> 3-Oxododecanoyl-[acp] + CO2 + Acyl-carrier protein (R04963, EC 2.3.1.179, 2.3.1.41). Catalysed by 3-oxoacyl-[acyl-carrier-protein] synthase I: G4Q83_00425, fabB; 3-oxoacyl-[acyl-carrier-protein] synthase II: fabF.
(18) 3-Oxododecanoyl-[acp] <=> (3R)-3-Hydroxydodecanoyl-[acyl-carrier protein]. (3R)-3-Hydroxydodecanoyl-[acyl-carrier protein] + NADP+ <=> 3-Oxododecanoyl-[acp] + NADPH + H+ (R04964, EC 1.1.1.100). Catalysed by 3-oxoacyl-[acyl-carrier protein] reductase: fabG.
(19) (3R)-3-Hydroxydodecanoyl-[acyl-carrier protein] <=> trans-Dodec-2-enoyl-[acp]. (3R)-3-Hydroxydodecanoyl-[acyl-carrier protein] <=> trans-Dodec-2-enoyl-[acp] + H2O (R04965, EC 4.2.1.59). Catalysed by 3-hydroxyacyl-[acyl-carrier protein] dehydratase / trans-2-decenoyl-[acyl-carrier protein] isomerase: fabA; 3-hydroxyacyl-[acyl-carrier-protein] dehydratase: fabZ.
(20) trans-Dodec-2-enoyl-[acp] <=> Dodecanoyl-[acyl-carrier protein]. Dodecanoyl-[acyl-carrier protein] + NAD+ <=> trans-Dodec-2-enoyl-[acp] + NADH + H+ (R04724, EC 1.3.1.9). Catalysed by enoyl-[acyl-carrier protein] reductase / trans-2-enoyl-CoA reductase (NAD+): G4Q83_15685.
(21) Dodecanoyl-[acyl-carrier protein] + Malonyl-[acyl-carrier protein] => 3-Oxotetradecanoyl-[acp]. Dodecanoyl-[acyl-carrier protein] + Malonyl-[acyl-carrier protein] <=> 3-Oxotetradecanoyl-[acp] + CO2 + Acyl-carrier protein (R04726, EC 2.3.1.179, 2.3.1.41). Catalysed by 3-oxoacyl-[acyl-carrier-protein] synthase I: G4Q83_00425, fabB; 3-oxoacyl-[acyl-carrier-protein] synthase II: fabF.
(22) 3-Oxotetradecanoyl-[acp] <=> (3R)-3-Hydroxytetradecanoyl-[acyl-carrier protein]. (3R)-3-Hydroxytetradecanoyl-[acyl-carrier protein] + NADP+ <=> 3-Oxotetradecanoyl-[acp] + NADPH + H+ (R04566, EC 1.1.1.100). Catalysed by 3-oxoacyl-[acyl-carrier protein] reductase: fabG.
(23) (3R)-3-Hydroxytetradecanoyl-[acyl-carrier protein] <=> trans-Tetradec-2-enoyl-[acp]. (3R)-3-Hydroxytetradecanoyl-[acyl-carrier protein] <=> trans-Tetradec-2-enoyl-[acp] + H2O (R04568, EC 4.2.1.59). Catalysed by 3-hydroxyacyl-[acyl-carrier protein] dehydratase / trans-2-decenoyl-[acyl-carrier protein] isomerase: fabA; 3-hydroxyacyl-[acyl-carrier-protein] dehydratase: fabZ.
(24) trans-Tetradec-2-enoyl-[acp] <=> Tetradecanoyl-[acp]. Tetradecanoyl-[acp] + NAD+ <=> trans-Tetradec-2-enoyl-[acp] + NADH + H+ (R04966, EC 1.3.1.9). Catalysed by enoyl-[acyl-carrier protein] reductase / trans-2-enoyl-CoA reductase (NAD+): G4Q83_15685.
(25) Tetradecanoyl-[acp] + Malonyl-[acyl-carrier protein] => 3-Oxohexadecanoyl-[acp]. Tetradecanoyl-[acp] + Malonyl-[acyl-carrier protein] <=> 3-Oxohexadecanoyl-[acp] + CO2 + Acyl-carrier protein (R04968, EC 2.3.1.179, 2.3.1.41). Catalysed by 3-oxoacyl-[acyl-carrier-protein] synthase I: G4Q83_00425, fabB; 3-oxoacyl-[acyl-carrier-protein] synthase II: fabF.
(26) 3-Oxohexadecanoyl-[acp] <=> (3R)-3-Hydroxypalmitoyl-[acyl-carrier protein]. (3R)-3-Hydroxypalmitoyl-[acyl-carrier protein] + NADP+ <=> 3-Oxohexadecanoyl-[acp] + NADPH + H+ (R04543, EC 1.1.1.100). Catalysed by 3-oxoacyl-[acyl-carrier protein] reductase: fabG.
(27) (3R)-3-Hydroxypalmitoyl-[acyl-carrier protein] <=> trans-Hexadec-2-enoyl-[acp]. (3R)-3-Hydroxypalmitoyl-[acyl-carrier protein] <=> trans-Hexadec-2-enoyl-[acp] + H2O (R04544, EC 4.2.1.59). Catalysed by 3-hydroxyacyl-[acyl-carrier protein] dehydratase / trans-2-decenoyl-[acyl-carrier protein] isomerase: fabA; 3-hydroxyacyl-[acyl-carrier-protein] dehydratase: fabZ.
(28) trans-Hexadec-2-enoyl-[acp] <=> Hexadecanoyl-[acp]. Hexadecanoyl-[acp] + NAD+ <=> trans-Hexadec-2-enoyl-[acp] + NADH + H+ (R04969, EC 1.3.1.9). Catalysed by enoyl-[acyl-carrier protein] reductase / trans-2-enoyl-CoA reductase (NAD+): G4Q83_15685.

[Reaction sequence 2 (genes listed for only part of it)]
(1) Acetyl-CoA <=> Malonyl-CoA. ATP + Acetyl-CoA + HCO3- <=> ADP + Orthophosphate + Malonyl-CoA (R00742, EC 6.4.1.2). Catalysed by acetyl-CoA carboxylase, biotin carboxylase subunit: accC (G4Q83_00490); acetyl-CoA carboxylase carboxyl transferase subunit alpha: G4Q83_13460; acetyl-CoA carboxylase carboxyl transferase subunit beta: G4Q83_02070.
(2) Malonyl-CoA => Malonyl-[acyl-carrier protein]. Malonyl-CoA + Acyl-carrier protein <=> CoA + Malonyl-[acyl-carrier protein] (R01626, EC 2.3.1.39). Catalysed by [acyl-carrier-protein] S-malonyltransferase: fabD (G4Q83_11040), G4Q83_15500.
(3) From the substrate of step 1: Acetyl-CoA => Acetyl-[acyl-carrier protein]. Reaction R01624.
(4) Acetyl-[acyl-carrier protein] + Malonyl-[acyl-carrier protein] => Acetoacetyl-[acp]. Reaction R04355 (G4Q83_00425, fabB, fabF), as in step 1 of reaction sequence 1.
Alternative to steps 3-4: Acetyl-CoA + Malonyl-[acyl-carrier protein] => Acetoacetyl-[acp]. Acetyl-CoA + Malonyl-[acyl-carrier protein] <=> Acetoacetyl-[acp] + CoA + CO2 (R10707, EC 2.3.1.180). Catalysed by 3-oxoacyl-[acyl-carrier-protein] synthase III: G4Q83_09325, G4Q83_11045.

[Further reactions]
Hexadecanoic acid => Palmitoyl-CoA. ATP + Hexadecanoic acid + CoA <=> AMP + Palmitoyl-CoA + Diphosphate (R01280, EC 6.2.1.3). Catalysed by long-chain-fatty-acid---CoA ligase: G4Q83_04815.
Acyl-[acyl-carrier protein] + Malonyl-[acyl-carrier protein] => 3-Oxoacyl-[acyl-carrier protein]. Acyl-[acyl-carrier protein] + Malonyl-[acyl-carrier protein] <=> 3-Oxoacyl-[acyl-carrier protein] + CO2 + Acyl-carrier protein (R02768, EC 2.3.1.179, 2.3.1.41). Catalysed by 3-oxoacyl-[acyl-carrier-protein] synthase I: G4Q83_00425, fabB; 3-oxoacyl-[acyl-carrier-protein] synthase II: fabF.
3-Oxoacyl-[acyl-carrier protein] <=> (3R)-3-Hydroxyacyl-[acyl-carrier protein]. (3R)-3-Hydroxyacyl-[acyl-carrier protein] + NADP+ <=> 3-Oxoacyl-[acyl-carrier protein] + NADPH + H+ (R02767, EC 1.1.1.100). Catalysed by 3-oxoacyl-[acyl-carrier protein] reductase: fabG.
(3R)-3-Hydroxyacyl-[acyl-carrier protein] <=> trans-2,3-Dehydroacyl-[acyl-carrier protein]. (3R)-3-Hydroxyacyl-[acyl-carrier protein] <=> trans-2,3-Dehydroacyl-[acyl-carrier protein] + H2O (R10208, EC 4.2.1.59). Catalysed by 3-hydroxyacyl-[acyl-carrier protein] dehydratase / trans-2-decenoyl-[acyl-carrier protein] isomerase: fabA; 3-hydroxyacyl-[acyl-carrier-protein] dehydratase: fabZ.
trans-2,3-Dehydroacyl-[acyl-carrier protein] <=> Acyl-[acyl-carrier protein]. Acyl-[acyl-carrier protein] + NAD+ <=> trans-2,3-Dehydroacyl-[acyl-carrier protein] + NADH + H+ (R01403, EC 1.3.1.9). Catalysed by enoyl-[acyl-carrier protein] reductase / trans-2-enoyl-CoA reductase (NAD+): G4Q83_15685.
Hexadecanoyl-[acp] + Malonyl-[acyl-carrier protein] => 3-Oxostearoyl-[acp]. Hexadecanoyl-[acp] + Malonyl-[acyl-carrier protein] <=> 3-Oxostearoyl-[acp] + Acyl-carrier protein + CO2 (R07762, EC 2.3.1.179, 2.3.1.41). Catalysed by 3-oxoacyl-[acyl-carrier-protein] synthase I: G4Q83_00425, fabB; 3-oxoacyl-[acyl-carrier-protein] synthase II: fabF.
3-Oxostearoyl-[acp] <=> (3R)-3-Hydroxyoctadecanoyl-[acyl-carrier protein]. 3-Oxostearoyl-[acp] + NADPH + H+ <=> (3R)-3-Hydroxyoctadecanoyl-[acyl-carrier protein] + NADP+ (R07763, EC 1.1.1.100). Catalysed by 3-oxoacyl-[acyl-carrier protein] reductase: fabG.
(3R)-3-Hydroxyoctadecanoyl-[acyl-carrier protein] <=> (2E)-Octadecenoyl-[acp]. (3R)-3-Hydroxyoctadecanoyl-[acyl-carrier protein] <=> (2E)-Octadecenoyl-[acp] + H2O (R07764, EC 2.3.1.-, 4.2.1.-). Catalysed by 3-hydroxyacyl-[acyl-carrier-protein] dehydratase: fabZ.
trans-Dec-2-enoyl-[acp] <=> cis-Dec-3-enoyl-[acp] (R07639, EC 5.3.3.14). Catalysed by 3-hydroxyacyl-[acyl-carrier protein] dehydratase / trans-2-decenoyl-[acyl-carrier protein] isomerase: fabA.
Long-chain fatty acid => Long-chain acyl-CoA. ATP + Long-chain fatty acid + CoA <=> AMP + Diphosphate + Long-chain acyl-CoA (R00390, EC 6.2.1.3). Catalysed by long-chain-fatty-acid---CoA ligase: G4Q83_04815.

Name of this pathway: Fatty acid biosynthesis - Xanthomonas theicola
KEGG pathway xth00061
Class: Metabolism > Lipid metabolism

[Modules complete in this genome]
beta-Oxidation, acyl-CoA synthesis (M00086)
Fatty acid biosynthesis, elongation (M00083)
